FoF1-type ATP synthase in Intrasporangium calvum DSM 43043

Genome GCF_000184685.1 (Actinomycetota); 8 of 12 orthologous groups present.

- AtpA, FoF1-type ATP synthase, alpha subunit (COG0056; EC 7.1.2.2): INTCA_RS12350 (WP_013493256.1, 543 aa)
  ATP + H2O + 4 H(+)(in) = ADP + phosphate + 5 H(+)(out)
- AtpD, FoF1-type ATP synthase, beta subunit (COG0055; EC 7.1.2.2): INTCA_RS12340 (WP_013493254.1, 489 aa)
  ATP + H2O + 4 H(+)(in) = ADP + phosphate + 5 H(+)(out)
- AtpG, FoF1-type ATP synthase, gamma subunit (COG0224; EC 7.1.2.2): INTCA_RS12345 (WP_013493255.1, 313 aa)
  ATP + H2O + 4 H(+)(in) = ADP + phosphate + 5 H(+)(out)
- AtpH, FoF1-type ATP synthase, delta subunit (COG0712; EC 7.1.2.2): INTCA_RS12355 (WP_013493257.1, 270 aa)
  ATP + H2O + 4 H(+)(in) = ADP + phosphate + 5 H(+)(out)
- AtpC, FoF1-type ATP synthase, epsilon subunit (COG0355; EC 7.1.2.2): INTCA_RS12325 (WP_013493251.1, 93 aa)
  ATP + H2O + 4 H(+)(in) = ADP + phosphate + 5 H(+)(out)
- AtpB, FoF1-type ATP synthase, membrane subunit a (COG0356; EC 7.1.2.2): INTCA_RS12370 (WP_013493260.1, 270 aa)
  ATP + H2O + 4 H(+)(in) = ADP + phosphate + 5 H(+)(out)
- AtpF, FoF1-type ATP synthase, membrane subunit b or b' (COG0711; EC 7.1.2.2): INTCA_RS12360 (WP_041308701.1, 188 aa)
  ATP + H2O + 4 H(+)(in) = ADP + phosphate + 5 H(+)(out)
- AtpE, FoF1-type ATP synthase, membrane subunit c/Archaeal/vacuolar-type H+-ATPase, subunit K (COG0636; EC 7.1.2.2): INTCA_RS12365 (WP_013493259.1, 66 aa)
  ATP + H2O + 4 H(+)(in) = ADP + phosphate + 5 H(+)(out)
Not found in this genome: AtpI (COG3312), AtpZ (COG5336), Atp1 (COG5756), AtpR (COG5757)
